# Biosynthesis of various plant secondary metabolites - Pseudomonas tolaasii
KEGG pathway ptol00999
Organism: Pseudomonas tolaasii (Prokaryotes > Bacteria > other Gammaproteobacteria > Pseudomonas)
Derived from the reference map by orthology, which does not show that the pathway is active here.
Only part of this genome's gene assignments is listed here.
Class: Metabolism > Biosynthesis of other secondary metabolites

[Reactions]
* cis-beta-D-Glucosyl-2-hydroxycinnamate => cis-2-Hydroxycinnamate. cis-beta-D-Glucosyl-2-hydroxycinnamate + H2O <=> cis-2-Hydroxycinnamate + D-Glucose (R04998, EC 3.2.1.21). Catalysed by beta-glucosidase: bglX (I7845_06920).
